Cytoskeleton organisation > actin and tubulin folding > Prefoldin co-chaperone complex > component PFD6
Ceratophyllum demersum, MapMan bin assignment (PLAZA 5.0)

Identifier: 20.3.2.6
Parent bin: Cytoskeleton organisation > actin and tubulin folding > Prefoldin co-chaperone complex

Genes assigned to this bin (3):
- CDE02G2003
- CDE02G0055
- CDE09G0791
